Pathway: Phosphatidylinositol signaling system - Penicillium oxalicum
KEGG pathway pou04070
Organism: Penicillium oxalicum (Eukaryotes > Fungi > Ascomycetes > Eurotiomycetes)
Projected from a reference pathway through KEGG orthologs, so not all of it need apply to this organism.
Only part of this genome's gene assignments is listed here.
Class: Environmental Information Processing > Signal transduction

Reactions:
* 1D-myo-Inositol 3-phosphate => myo-Inositol. 1D-myo-Inositol 3-phosphate + H2O <=> myo-Inositol + Orthophosphate (R01187, EC 3.1.3.25). Catalysed by myo-inositol-1(or 4)-monophosphatase: POX_d05554, POX_g09182.
* myo-Inositol + CDP-diacylglycerol => 1-Phosphatidyl-D-myo-inositol. CDP-diacylglycerol + myo-Inositol <=> CMP + 1-Phosphatidyl-D-myo-inositol (R01802, EC 2.7.8.11). Catalysed by CDP-diacylglycerol--inositol 3-phosphatidyltransferase: POX_c03972.
* 1-Phosphatidyl-D-myo-inositol => 1,2-Diacyl-sn-glycerol + Inositol 1-phosphate. 1-Phosphatidyl-D-myo-inositol + H2O <=> Inositol 1-phosphate + 1,2-Diacyl-sn-glycerol (R03332, EC 3.1.4.11). Catalysed by phosphatidylinositol phospholipase C, delta: POX_c03628.
* Inositol 1-phosphate => myo-Inositol. Inositol 1-phosphate + H2O <=> myo-Inositol + Orthophosphate (R01185, EC 3.1.3.25). Catalysed by myo-inositol-1(or 4)-monophosphatase: POX_d05554, POX_g09182.
* Phosphatidate => CDP-diacylglycerol. CTP + Phosphatidate <=> Diphosphate + CDP-diacylglycerol (R01799, EC 2.7.7.41). Catalysed by phosphatidate cytidylyltransferase: POX_e06458.
* 1-Phosphatidyl-D-myo-inositol => 1-Phosphatidyl-1D-myo-inositol 4-phosphate. ATP + 1-Phosphatidyl-D-myo-inositol <=> ADP + 1-Phosphatidyl-1D-myo-inositol 4-phosphate (R03361, EC 2.7.1.67). Catalysed by phosphatidylinositol 4-kinase A: POX_h09604; phosphatidylinositol 4-kinase type 2: POX_a01300.
* 1-Phosphatidyl-1D-myo-inositol 4-phosphate => 1-Phosphatidyl-D-myo-inositol 4,5-bisphosphate. ATP + 1-Phosphatidyl-1D-myo-inositol 4-phosphate <=> ADP + 1-Phosphatidyl-D-myo-inositol 4,5-bisphosphate (R03469, EC 2.7.1.68). Catalysed by 1-phosphatidylinositol-4-phosphate 5-kinase: POX_g09060.
* 1-Phosphatidyl-D-myo-inositol 4,5-bisphosphate => D-myo-Inositol 1,4,5-trisphosphate + 1,2-Diacyl-sn-glycerol. 1-Phosphatidyl-D-myo-inositol 4,5-bisphosphate + H2O <=> D-myo-Inositol 1,4,5-trisphosphate + 1,2-Diacyl-sn-glycerol (R03435, EC 3.1.4.11). Catalysed by phosphatidylinositol phospholipase C, delta: POX_c03628.
* myo-Inositol 4-phosphate => myo-Inositol. myo-Inositol 4-phosphate + H2O <=> myo-Inositol + Orthophosphate (R01186, EC 3.1.3.25). Catalysed by myo-inositol-1(or 4)-monophosphatase: POX_d05554, POX_g09182.
* 1D-myo-Inositol 1,3,4,6-tetrakisphosphate => 1D-myo-Inositol 1,3,4,5,6-pentakisphosphate. ATP + 1D-myo-Inositol 1,3,4,6-tetrakisphosphate <=> ADP + 1D-myo-Inositol 1,3,4,5,6-pentakisphosphate (R03478, EC 2.7.1.140). Catalysed by inositol-polyphosphate multikinase: POX_d05251.
* 1D-myo-Inositol 1,3,4,5,6-pentakisphosphate => Phytic acid. Phytic acid + ADP <=> 1D-myo-Inositol 1,3,4,5,6-pentakisphosphate + ATP (R05202, EC 2.7.1.158). Catalysed by inositol-pentakisphosphate 2-kinase: POX_e06482.
* Phytic acid => 1-Diphosinositol pentakisphosphate. ATP + Phytic acid <=> ADP + 1-Diphosinositol pentakisphosphate (R05799, EC 2.7.4.24). Catalysed by inositol-hexakisphosphate/diphosphoinositol-pentakisphosphate 1-kinase: POX_g09180.
* 1-Diphosinositol pentakisphosphate => 1D-myo-Inositol 1,5-bis(diphosphate) 2,3,4,6-tetrakisphosphate. ATP + 1-Diphosinositol pentakisphosphate <=> ADP + 1D-myo-Inositol 1,5-bis(diphosphate) 2,3,4,6-tetrakisphosphate (R10548, EC 2.7.4.21). Catalysed by inositol-hexakisphosphate 5-kinase: POX_d05440.
* Phytic acid => 5-PP-InsP5. ATP + Phytic acid <=> ADP + 5-PP-InsP5 (R09087, EC 2.7.4.21). Catalysed by inositol-hexakisphosphate 5-kinase: POX_d05440.
* 5-PP-InsP5 => 1D-myo-Inositol 1,5-bis(diphosphate) 2,3,4,6-tetrakisphosphate. ATP + 5-PP-InsP5 <=> ADP + 1D-myo-Inositol 1,5-bis(diphosphate) 2,3,4,6-tetrakisphosphate (R08964, EC 2.7.4.24). Catalysed by inositol-hexakisphosphate/diphosphoinositol-pentakisphosphate 1-kinase: POX_g09180.
* 1D-myo-Inositol 1,3,4,5-tetrakisphosphate => 1D-myo-Inositol 1,3,4,5,6-pentakisphosphate. ATP + 1D-myo-Inositol 1,3,4,5-tetrakisphosphate <=> ADP + 1D-myo-Inositol 1,3,4,5,6-pentakisphosphate (R10953, EC 2.7.1.151). Catalysed by inositol-polyphosphate multikinase: POX_d05251.
* D-myo-Inositol 1,4,5-trisphosphate => 1D-myo-Inositol 1,4,5,6-tetrakisphosphate. ATP + D-myo-Inositol 1,4,5-trisphosphate <=> ADP + 1D-myo-Inositol 1,4,5,6-tetrakisphosphate (R05800, EC 2.7.1.151). Catalysed by inositol-polyphosphate multikinase: POX_d05251.
* 1D-myo-Inositol 1,4,5,6-tetrakisphosphate => 1D-myo-Inositol 1,3,4,5,6-pentakisphosphate. ATP + 1D-myo-Inositol 1,4,5,6-tetrakisphosphate <=> ADP + 1D-myo-Inositol 1,3,4,5,6-pentakisphosphate (R05801, EC 2.7.1.151). Catalysed by inositol-polyphosphate multikinase: POX_d05251.
* 1-Phosphatidyl-D-myo-inositol 4,5-bisphosphate => 1-Phosphatidyl-1D-myo-inositol 4-phosphate. 1-Phosphatidyl-D-myo-inositol 4,5-bisphosphate + H2O <=> 1-Phosphatidyl-1D-myo-inositol 4-phosphate + Orthophosphate (R04404, EC 3.1.3.36). Catalysed by inositol polyphosphate 5-phosphatase INPP5B/F: POX_a00335; synaptojanin: POX_h09595.
* 1-Phosphatidyl-D-myo-inositol => 1-Phosphatidyl-1D-myo-inositol 3-phosphate. ATP + 1-Phosphatidyl-D-myo-inositol <=> ADP + 1-Phosphatidyl-1D-myo-inositol 3-phosphate (R03362, EC 2.7.1.137). Catalysed by phosphatidylinositol 3-kinase: POX_a00193.
* 1-Phosphatidyl-1D-myo-inositol 3-phosphate => 1-Phosphatidyl-1D-myo-inositol 3,5-bisphosphate. ATP + 1-Phosphatidyl-1D-myo-inositol 3-phosphate <=> ADP + 1-Phosphatidyl-1D-myo-inositol 3,5-bisphosphate (R05802, EC 2.7.1.150). Catalysed by 1-phosphatidylinositol-3-phosphate 5-kinase: POX_b02751.
* 1-Phosphatidyl-1D-myo-inositol 3,5-bisphosphate => 1-Phosphatidyl-1D-myo-inositol 5-phosphate. 1-Phosphatidyl-1D-myo-inositol 3,5-bisphosphate + H2O <=> 1-Phosphatidyl-1D-myo-inositol 5-phosphate + Orthophosphate (R10928, EC 3.1.3.95). Catalysed by myotubularin-related protein 6/7/8: POX_e06790.
* Phosphatidylinositol-3,4,5-trisphosphate => 1-Phosphatidyl-1D-myo-inositol 3,4-bisphosphate. Phosphatidylinositol-3,4,5-trisphosphate + H2O <=> 1-Phosphatidyl-1D-myo-inositol 3,4-bisphosphate + Orthophosphate (R09827, EC 3.1.3.36). Catalysed by inositol polyphosphate 5-phosphatase INPP5B/F: POX_a00335; synaptojanin: POX_h09595.
* 1-Phosphatidyl-1D-myo-inositol 4-phosphate => 1,2-Diacyl-sn-glycerol + 1D-myo-Inositol 1,4-bisphosphate. 1-Phosphatidyl-1D-myo-inositol 4-phosphate + H2O <=> 1D-myo-Inositol 1,4-bisphosphate + 1,2-Diacyl-sn-glycerol (R10952, EC 3.1.4.11). Catalysed by phosphatidylinositol phospholipase C, delta: POX_c03628.
* 1-Phosphatidyl-D-myo-inositol => 1-Phosphatidyl-1D-myo-inositol 5-phosphate. ATP + 1-Phosphatidyl-D-myo-inositol <=> ADP + 1-Phosphatidyl-1D-myo-inositol 5-phosphate (R10951, EC 2.7.1.150). Catalysed by 1-phosphatidylinositol-3-phosphate 5-kinase: POX_b02751.

Other genes on the map:
* POX_d05302: Protein kinase C-like [K02677; EC 2.7.11.13]
